DNA damage response > mismatch repair (MMR) > MLH1-PMS1 heterodimer > component PMS1
Cucumis sativus, MapMan bin assignment (MapMan store resource 536)

Identifier: 14.7.2.2
Parent bin: DNA damage response > mismatch repair (MMR) > MLH1-PMS1 heterodimer

Genes assigned to this bin (1):
- csav3_7g029150
